Organism: Lactuca sativa
Source: MapMan bin assignment (PLAZA 5.0)

Hydroxycinnamoyl-CoA:quinate/shikimate O-hydroxycinnamoyltransferase (1):
Lsat_1_v5_gn_5_8960

Cyt-P450 hydroxylase electron supply (5):
Lsat_1_v5_gn_0_21360, Lsat_1_v5_gn_2_110721, Lsat_1_v5_gn_5_85441, Lsat_1_v5_gn_7_54581, Lsat_1_v5_gn_8_67661

P-coumaroyl shikimate/quinate 3'-hydroxylase (4):
Lsat_1_v5_gn_5_156300, Lsat_1_v5_gn_5_63400, Lsat_1_v5_gn_5_64040, Lsat_1_v5_gn_6_111021

Caffeoyl shikimate esterase (4):
Lsat_1_v5_gn_1_33740, Lsat_1_v5_gn_5_132840, Lsat_1_v5_gn_5_132980, Lsat_1_v5_gn_5_133000

Caffeoyl-CoA 3-O-methyltransferase (10):
Lsat_1_v5_gn_2_83940, Lsat_1_v5_gn_2_85000, Lsat_1_v5_gn_2_85100, Lsat_1_v5_gn_2_85160, Lsat_1_v5_gn_9_67821, Lsat_1_v5_gn_5_112200, Lsat_1_v5_gn_2_85040, Lsat_1_v5_gn_3_89440, Lsat_1_v5_gn_9_67881, Lsat_1_v5_gn_2_85140

Cinnamoyl-CoA reductase (1):
Lsat_1_v5_gn_4_87180

Ferulate 5-hydroxylase (2):
Lsat_1_v5_gn_4_152320, Lsat_1_v5_gn_3_73580

Caffeic acid O-methyltransferase (2):
Lsat_1_v5_gn_8_4320, Lsat_1_v5_gn_2_134960

Cinnamyl-alcohol dehydrogenase (3):
Lsat_1_v5_gn_4_66380, Lsat_1_v5_gn_4_164061, Lsat_1_v5_gn_9_111281

Cyt-P450 hydroxylase scaffold protein (8):
Lsat_1_v5_gn_1_45560, Lsat_1_v5_gn_3_22660, Lsat_1_v5_gn_2_131801, Lsat_1_v5_gn_8_8320, Lsat_1_v5_gn_3_36241, Lsat_1_v5_gn_1_45420, Lsat_1_v5_gn_9_30401, Lsat_1_v5_gn_0_29720

MapMan bin: Cell wall organisation > lignin > monolignol biosynthesis
Identifier: 21.6.1
Parent bin: Cell wall organisation > lignin
Child terms with annotated genes: Cell wall organisation > lignin > monolignol biosynthesis > hydroxycinnamoyl-CoA:quinate/shikimate O-hydroxycinnamoyltransferase (HCT) (1); Cell wall organisation > lignin > monolignol biosynthesis > Cyt-P450 hydroxylase electron supply (5); Cell wall organisation > lignin > monolignol biosynthesis > p-coumaroyl shikimate/quinate 3'-hydroxylase (C3'H) (4); Cell wall organisation > lignin > monolignol biosynthesis > caffeoyl shikimate esterase (CSE) (4); Cell wall organisation > lignin > monolignol biosynthesis > caffeoyl-CoA 3-O-methyltransferase (CCoA-OMT) (10); Cell wall organisation > lignin > monolignol biosynthesis > cinnamoyl-CoA reductase (CCR) (1); Cell wall organisation > lignin > monolignol biosynthesis > ferulate 5-hydroxylase (F5H) (2); Cell wall organisation > lignin > monolignol biosynthesis > caffeic acid O-methyltransferase (COMT) (2); Cell wall organisation > lignin > monolignol biosynthesis > cinnamyl-alcohol dehydrogenase (3); Cell wall organisation > lignin > monolignol biosynthesis > Cyt-P450 hydroxylase scaffold protein (MSBP) (8)
